Organism: Brachybacterium muris UCD-AY4. Proteins placed by automatic annotation (unreviewed entries).

Other members. Genes: pafA (D641_0104060, A0A022KX46)

Pathway: protein pupylation (protein modification) in Brachybacterium muris UCD-AY4.
